Phenylalanine, tyrosine and tryptophan biosynthesis in Schaalia turicensis
Subsystem of 131111.13 (emmamglass/PATHGENN), a genome-scale metabolic model of Schaalia turicensis. It holds 15 reactions and 21 genes.
The model file names no subsystems; reactions are grouped by the subsystem or pathway that their identifiers have in BiGG, VMH, KEGG or MetaCyc, so a group may be only a fragment of its pathway.
Gene identifiers with a prefix, such as cun:Cul210932_2191, appear to be sequence matches in KEGG and can belong to other species.

- Pretyrosine + H+ => L-Phenylalanine + H2O + CO2 in the cytosol. L-Arogenate hydro-lyase (decarboxylating) (EC 4.2.1.51, 4.2.1.91), encoded by cun:Cul210932_2191 or apm:HIMB5_00007260 or soo:FBF35_10105 or mhad:B586_04145.
- Anthranilate + PRPP => N-5-phosphoribosyl-anthranilate + PPi + H+ in the cytosol. ANPRT (EC 2.4.2.18), encoded by daa:AKL17_1428 or soo:FBF35_04570.
- 1-(2-carboxyphenylamino)-1-deoxyribulose 5-phosphate + H+ => H2O + CO2 + Indoleglycerol phosphate in the cytosol. 1-(2-Carboxyphenylamino)-1-deoxy-D-ribulose-5-phosphate (EC 4.1.1.48), encoded by soo:FBF35_05645.
- Indoleglycerol phosphate <=> Glyceraldehyde3-phosphate + indol in the cytosol. (1S,2R)-1-C-(Indol-3-Yl)Glycerol 3-Phosphate D-Glyceraldehyde-3-Phosphate-Lyase (EC 4.1.2.8, 4.2.1.20), encoded by soo:FBF35_05640 or soo:FBF35_05635.
- L-Serine + indol => L-Tryptophan + H2O in the cytosol. L-Serine hydro-lyase (adding indoleglycerol-phosphate) (EC 4.2.1.122, 4.2.1.20), encoded by soo:FBF35_05640 or soo:FBF35_05635.
- Shikimate + ATP <=> ADP + H+ + 3-phosphoshikimate in the cytosol. ATP:shikimate 3-phosphotransferase (EC 2.7.1.71), encoded by soo:FBF35_05195 or tbw:NCTC13354_00132.
- 3-phosphoshikimate + Phosphoenolpyruvate => Phosphate + 5-O--1-Carboxyvinyl-3-phosphoshikimate in the cytosol. 3-Phosphoshikimate 1-Carboxyvinyltransferase (EC 2.5.1.19), encoded by soo:FBF35_03240.
- 5-O--1-Carboxyvinyl-3-phosphoshikimate => Chorismate + Phosphate in the cytosol. Chorismate Synthase (EC 4.2.3.5), encoded by soo:FBF35_05180 or brv:CFK39_00005.
- Chorismate => Prephenate in the cytosol. Chorismate Mutase (EC 5.4.99.5), encoded by soo:FBF35_03890.
- Prephenate + H+ => Phenylpyruvate + H2O + CO2 in the cytosol. Prephenate Dehydratase (EC 4.2.1.51, 4.2.1.91), encoded by cun:Cul210932_2191 or apm:HIMB5_00007260 or soo:FBF35_10105 or mhad:B586_04145.
- NAD + Prephenate => p-hydroxyphenylpyruvate + NADH + CO2 in the cytosol. Prephenate Dehydrogenase (EC 1.3.1.12), encoded by soo:FBF35_05435.
- NADP + Shikimate <=> 3-Dehydroshikimate + NADPH + H+ in the cytosol. Shikimate 5-Dehydrogenase (EC 1.1.1.25, 1.1.1.282), encoded by psub:Pelsub_P0887 or ptp:RCA23_c30470 or soo:FBF35_05660.
- 5-Dehydroquinate <=> H2O + 3-Dehydroshikimate in the cytosol. 3-DEHYDROQUINATE-DEHYDRATASE-RXN (EC 4.2.1.10), encoded by soo:FBF35_03605.
- H2O + Phosphoenolpyruvate + D-Erythrose4-phosphate => Phosphate + DAHP in the cytosol. Dahpsyn-Rxn.N (EC 2.5.1.54, 4.1.2.15), encoded by soo:FBF35_04590.
- DAHP => 5-Dehydroquinate + Phosphate in the cytosol. 3-Dehydroquinate-Synthase-Rxn.D (EC 4.2.3.4), encoded by tbw:NCTC13354_00132.

Genes: cun:Cul210932_2191, apm:HIMB5_00007260, soo:FBF35_10105, mhad:B586_04145, soo:FBF35_05180, brv:CFK39_00005, soo:FBF35_05640, soo:FBF35_05635, soo:FBF35_03240, soo:FBF35_05435, daa:AKL17_1428, soo:FBF35_04570, soo:FBF35_05645, soo:FBF35_03890, soo:FBF35_05195, tbw:NCTC13354_00132, psub:Pelsub_P0887, ptp:RCA23_c30470, soo:FBF35_05660, soo:FBF35_04590, soo:FBF35_03605